Protein lipoylation via endogenous pathway in Saccharomyces arboricola H-6

Class: Protein modification. Proteins placed by automatic annotation (unreviewed entries).

Sub-pathway: protein N(6)-(lipoyl)lysine from octanoyl-[acyl-carrier-protein]
Step 1 of 2: lipoyl(octanoyl) transferase (EC 2.3.1.181). Genes: SU7_2279 (J8LKW6)
  octanoyl-[ACP] + L-lysyl-[protein] = N(6)-octanoyl-L-lysyl-[protein] + holo-[ACP] + H(+) [RHEA:17665]
Step 2 of 2: lipoyl synthase (EC 2.8.1.8). Genes: LIP5 (SU7_3308, J8Q205)
  [[Fe-S] cluster scaffold protein carrying a second [4Fe-4S](2+) cluster] + N(6)-octanoyl-L-lysyl-[protein] + 2 oxidized [2Fe-2S]-[ferredoxin] + 2 S-adenosyl-L-methionine + 4 H(+) = [[Fe-S] cluster scaffold protein] + N(6)-[(R)-dihydrolipoyl]-L-lysyl-[protein] + 4 Fe(3+) + 2 hydrogen sulfide + 2 5'-deoxyadenosine + 2 L-methionine + 2 reduced [2Fe-2S]-[ferredoxin] [RHEA:16585]
